A KEGG organism pathway
Organism: Alysiella filiformis (Prokaryotes > Bacteria > Betaproteobacteria > Alysiella)
Genes are placed on KEGG's reference pathway by orthology. The organism may not use every step.

## Genes
* H3L97_03845: NADH-quinone oxidoreductase subunit
* H3L97_03850: NADH-quinone oxidoreductase subunit
* H3L97_03865: NADH-quinone oxidoreductase subunit

This pathway is Oxidative phosphorylation - Alysiella filiformis.
KEGG pathway aff00190
Class: Metabolism > Energy metabolism

## Modules complete in this genome
* Cytochrome c oxidase, cbb3-type (M00156)
* NADH:quinone oxidoreductase, prokaryotes (M00144)
* Succinate dehydrogenase, prokaryotes (M00149)
* Cytochrome bc1 complex respiratory unit (M00151)
* F-type ATPase, prokaryotes and chloroplasts (M00157)
